Organism: Glycine max
Source: MapMan bin assignment (PLAZA 5.0)

Genes assigned to this bin (132):
Glyma.08G221300, Glyma.14G160200, Glyma.15G069000, Glyma.15G101700, Glyma.15G137700, Glyma.18G160800, Glyma.18G167700, Glyma.18G168400, Glyma.19G048100, Glyma.20G163801, LOC100305923, LOC100306324, LOC100775231, LOC100777333, LOC100778313, LOC100778469, LOC100778591, LOC100779319, LOC100779426, LOC100779721, LOC100779800, LOC100780493, LOC100781833, LOC100782045, LOC100782176,
LOC100784413, LOC100784812, LOC100786704, LOC100786847, LOC100786866, LOC100787302, LOC100787875, LOC100788163, LOC100788845, LOC100788876, LOC100789353, LOC100789652, LOC100789763, LOC100790478, LOC100790643, LOC100791213, LOC100791592, LOC100791638, LOC100792331, LOC100792669, LOC100793275, LOC100794415, LOC100794471, LOC100794477, LOC100795294,
LOC100795992, LOC100796060, LOC100796338, LOC100796362, LOC100796474, LOC100796538, LOC100796581, LOC100797044, LOC100797585, LOC100797840, LOC100798211, LOC100798737, LOC100799029, LOC100799458, LOC100800263, LOC100801819, LOC100802150, LOC100802298, LOC100802666, LOC100803782, LOC100804357, LOC100804485, LOC100806109, LOC100806184, LOC100806231,
LOC100806911, LOC100806947, LOC100807249, LOC100807711, LOC100808414, LOC100808797, LOC100809651, LOC100809732, LOC100809876, LOC100810036, LOC100810449, LOC100811082, LOC100811223, LOC100813865, LOC100815072, LOC100815109, LOC100815170, LOC100815778, LOC100815838, LOC100817022, LOC100817678, LOC100818247, LOC100818928, LOC100819793, LOC102660222,
LOC102662843, LOC102663590, LOC102663838, LOC102664265, LOC102664521, LOC102665541, LOC102665920, LOC102666003, LOC102666059, LOC102666879, LOC102666966, LOC102667753, LOC102669359, LOC102669375, LOC102669490, LOC102669851, LOC102670327, LOC102670462, LOC106794155, LOC106797043, LOC106797296, LOC106798883, LOC113001909, LOC121172614, LOC121173056,
LOC121173709, LOC121173710, LOC121173711, LOC121173712, LOC121173954, LOC121174173, SKIP16

MapMan bin: Protein homeostasis > ubiquitin-proteasome system > ubiquitin-fold protein conjugation > Cullin-based ubiquitylation complexes > SKP1-CUL1-FBX (SCF) E3 ubiquitin ligase complexes > F-BOX substrate adaptor activities > substrate adaptor (FBX)
Identifier: 19.2.2.8.1.4.3
Parent bin: Protein homeostasis > ubiquitin-proteasome system > ubiquitin-fold protein conjugation > Cullin-based ubiquitylation complexes > SKP1-CUL1-FBX (SCF) E3 ubiquitin ligase complexes > F-BOX substrate adaptor activities
